Organism: Lodderomyces metapsilosis. Proteins placed by automatic annotation (unreviewed entries).

Sub-pathway: betaine aldehyde from choline (monooxygenase route)
Step 1 of 1: choline monooxygenase (EC 1.14.15.7). Genes: I9W82_003472 (A0A8H7ZEK0)
  choline + 2 reduced [2Fe-2S]-[ferredoxin] + O2 + 2 H(+) = betaine aldehyde hydrate + 2 oxidized [2Fe-2S]-[ferredoxin] + H2O [RHEA:17769]

Pathway: betaine biosynthesis via choline pathway (amine and polyamine biosynthesis) in Lodderomyces metapsilosis.
